# Protein biosynthesis > ribosome biogenesis > rRNA biosynthesis

Organism: Dioscorea dumetorum
Source: MapMan bin assignment (PLAZA 5.0)

Protein biosynthesis > ribosome biogenesis > rRNA biosynthesis > rRNA transcription (5):
DDU547G0006 DDU599G0022 DDU243G0005 DDU424G0005 DDU550G0444

Protein biosynthesis > ribosome biogenesis > rRNA biosynthesis > post-transcriptional rRNA modification (21):
- DDU528G0010
- DDU093G0007
- DDU002G0202
- DDU693G0354
- DDU407G0698
- DDU499G0013
- DDU500G0348
- DDU477G0149
- DDU260G0005
- DDU524G0256
- DDU002G0004
- DDU407G0443
- DDU550G0244
- DDU272G0326
- DDU736G0012
- DDU407G0169
- DDU382G0014
- DDU337G0012
- DDU274G0188
- DDU088G0002
- DDU526G0142

Protein biosynthesis > ribosome biogenesis > rRNA biosynthesis > rRNA processing factor (APUM23) (1):
DDU550G0381

Protein biosynthesis > ribosome biogenesis > rRNA biosynthesis > rRNA processing factor (IRP1) (3):
DDU473G0156, DDU716G0006, DDU717G0013

Protein biosynthesis > ribosome biogenesis > rRNA biosynthesis > rRNA processing factor (RRP1) (1):
- DDU500G0287

Protein biosynthesis > ribosome biogenesis > rRNA biosynthesis > RNA helicase (ROK1) (3):
- DDU056G0001
- DDU058G0001
- DDU524G0026

Protein biosynthesis > ribosome biogenesis > rRNA biosynthesis > RNA endonuclease (FCF1) (2):
DDU556G1424 DDU779G0005

Protein biosynthesis > ribosome biogenesis > rRNA biosynthesis > ITS1 rRNA removal (5):
- DDU115G0027
- DDU273G0040
- DDU506G0239
- DDU564G0001
- DDU565G0334

Protein biosynthesis > ribosome biogenesis > rRNA biosynthesis > ITS2 rRNA removal (8):
DDU215G0009, DDU556G0238, DDU512G0306, DDU773G0007, DDU479G0093, DDU234G0003, DDU314G0148, DDU477G0320

Identifier: 17.1.1
Parent bin: Protein biosynthesis > ribosome biogenesis
Child terms with annotated genes: Protein biosynthesis > ribosome biogenesis > rRNA biosynthesis > rRNA transcription (5); Protein biosynthesis > ribosome biogenesis > rRNA biosynthesis > post-transcriptional rRNA modification (21); Protein biosynthesis > ribosome biogenesis > rRNA biosynthesis > rRNA processing factor (APUM23) (1); Protein biosynthesis > ribosome biogenesis > rRNA biosynthesis > rRNA processing factor (IRP1) (3); Protein biosynthesis > ribosome biogenesis > rRNA biosynthesis > rRNA processing factor (RRP1) (1); Protein biosynthesis > ribosome biogenesis > rRNA biosynthesis > RNA helicase (ROK1) (3); Protein biosynthesis > ribosome biogenesis > rRNA biosynthesis > RNA endonuclease (FCF1) (2); Protein biosynthesis > ribosome biogenesis > rRNA biosynthesis > ITS1 rRNA removal (5); Protein biosynthesis > ribosome biogenesis > rRNA biosynthesis > ITS2 rRNA removal (8)
